# Thiamine metabolism - Tabrizicola piscis
KEGG pathway taw00730
Organism: Tabrizicola piscis (Prokaryotes > Bacteria > Alphaproteobacteria > Tabrizicola)
Derived from the reference map by orthology, which does not show that the pathway is active here.
Class: Metabolism > Metabolism of cofactors and vitamins

Reactions:
4-Amino-5-hydroxymethyl-2-methylpyrimidine diphosphate + 2-(2-Carboxy-4-methylthiazol-5-yl)ethyl phosphate => Thiamin monophosphate. 4-Amino-5-hydroxymethyl-2-methylpyrimidine diphosphate + 2-(2-Carboxy-4-methylthiazol-5-yl)ethyl phosphate <=> Thiamin monophosphate + Diphosphate + CO2 (R10712, EC 2.5.1.3). Catalysed by thiamine-phosphate pyrophosphorylase: EI545_03070.
Glycine => Iminoglycine. Glycine + Oxygen <=> Iminoglycine + Hydrogen peroxide (R07463, EC 1.4.3.19). Catalysed by glycine oxidase: EI545_08575.
Thiamin monophosphate => Thiamine. Thiamin monophosphate + H2O <=> Thiamine + Orthophosphate (R02135, EC 3.1.3.100). Catalysed by ribosome biogenesis GTPase / thiamine phosphate phosphatase: rsgA (EI545_02760).
Thiamine => Thiamin diphosphate. ATP + Thiamine <=> AMP + Thiamin diphosphate (R00619, EC 2.7.6.2). Catalysed by thiamine pyrophosphokinase: EI545_17350.
4-Amino-5-hydroxymethyl-2-methylpyrimidine diphosphate + 4-Methyl-5-(2-phosphooxyethyl)thiazole => Thiamin monophosphate. 4-Amino-5-hydroxymethyl-2-methylpyrimidine diphosphate + 4-Methyl-5-(2-phosphooxyethyl)thiazole <=> Diphosphate + Thiamin monophosphate (R03223, EC 2.5.1.3). Catalysed by thiamine-phosphate pyrophosphorylase: EI545_03070.
Thiamin diphosphate => Thiamin monophosphate. Thiamin diphosphate + H2O <=> Thiamin monophosphate + Orthophosphate (R00615, EC 3.6.1.-). Catalysed by ribosome biogenesis GTPase / thiamine phosphate phosphatase: rsgA.
Thiamin diphosphate => Thiamin triphosphate. Thiamin diphosphate + ADP <=> Thiamin triphosphate + AMP (R11319, EC 2.7.4.3). Catalysed by adenylate kinase: EI545_07550, EI545_07955.
D-Glyceraldehyde 3-phosphate + Pyruvate => 1-Deoxy-D-xylulose 5-phosphate. Pyruvate + D-Glyceraldehyde 3-phosphate <=> 1-Deoxy-D-xylulose 5-phosphate + CO2 (R05636, EC 2.2.1.7). Catalysed by 1-deoxy-D-xylulose-5-phosphate synthase: dxs (EI545_10235), dxs (EI545_18990).
[Enzyme]-cysteine + L-Cysteine => [Enzyme]-S-sulfanylcysteine. [Enzyme]-cysteine + L-Cysteine <=> [Enzyme]-S-sulfanylcysteine + L-Alanine (R07460, EC 2.8.1.7). Catalysed by cysteine desulfurase: EI545_01635.

Compounds on the reference map, across all species:
NAD+; Pyridoxal phosphate; Pyruvate; Glycine; Thiamin diphosphate; L-Tyrosine; L-Cysteine; D-Glyceraldehyde 3-phosphate; Thiamine; Thiamin monophosphate; 4-Amino-5-hydroxymethyl-2-methylpyrimidine; Thiamine acetic acid; Thiamin triphosphate; Aminoimidazole ribotide; 5-(2-Hydroxyethyl)-4-methylthiazole; 4-Methyl-5-(2-phosphooxyethyl)thiazole; 4-Amino-2-methyl-5-(phosphooxymethyl)pyrimidine; 4-Amino-5-hydroxymethyl-2-methylpyrimidine diphosphate; Thiamine aldehyde; 1-Deoxy-D-xylulose 5-phosphate; Iminoglycine; Sulfur-carrier protein; [Enzyme]-cysteine; [Enzyme]-S-sulfanylcysteine; Adenylyl-[sulfur-carrier protein]; Thiocarboxy-[sulfur-carrier protein]; N-Formyl-4-amino-5-aminomethyl-2-methylpyrimidine; 2-[(2R,5Z)-2-Carboxy-4-methylthiazol-5(2H)-ylidene]ethyl phosphate; 2-(2-Carboxy-4-methylthiazol-5-yl)ethyl phosphate; 4-Amino-5-aminomethyl-2-methylpyrimidine; ADP-5-ethyl-4-methylthiazole-2-carboxylate

Related pathways:
Glycolysis / Gluconeogenesis; Purine metabolism; Glycine, serine and threonine metabolism; Cysteine and methionine metabolism; Phenylalanine, tyrosine and tryptophan biosynthesis; Vitamin B6 metabolism
